Glycogen biosynthesis in Aliiglaciecola lipolytica E3

Class: Glycan biosynthesis. Proteins placed by automatic annotation (unreviewed entries).

Member: glucose-1-phosphate adenylyltransferase (EC 2.7.7.27). Genes: glgC (GLIP_0403, K6YNX1)
  alpha-D-glucose 1-phosphate + ATP + H(+) = ADP-alpha-D-glucose + diphosphate [RHEA:12120]
Member: starch synthase (EC 2.4.1.21). Genes: glgA (GLIP_1118, K6WZ97)
  [(1->4)-alpha-D-glucosyl](n) + ADP-alpha-D-glucose = [(1->4)-alpha-D-glucosyl](n+1) + ADP + H(+) [RHEA:18189]
Other members. Genes: glgB (GLIP_2315, K6Y9T6)
